MapMan bin: Photosynthesis > photophosphorylation > photosystem II > assembly > LHCII-stabilizing factor  (SEP3)
Species: Marchantia polymorpha
Database: MapMan bin assignment (MapMan store resource 538)
Identifier: 1.1.1.3.21
Parent bin: Photosynthesis > photophosphorylation > photosystem II > assembly

Genes assigned to this bin (1):
- mapoly0001s0043
